Organism: Tautonia sociabilis. Proteins placed by automatic annotation (unreviewed entries).

Sub-pathway: pyridoxine 5'-phosphate from D-erythrose 4-phosphate
Step 5 of 5: pyridoxine 5'-phosphate synthase (EC 2.6.99.2). Genes: pdxJ (TsocGM_00845, A0A432MQI5)
  3-amino-2-oxopropyl phosphate + 1-deoxy-D-xylulose 5-phosphate = pyridoxine 5'-phosphate + phosphate + 2 H2O + H(+) [RHEA:15265]

Pathway: pyridoxine 5'-phosphate biosynthesis (cofactor biosynthesis) in Tautonia sociabilis.
